Organism: Kwoniella heveanensis BCC8398. Proteins placed by automatic annotation (unreviewed entries).

Other members. Genes: I316_01598 (A0A1B9GZB1)

Pathway: iron-sulfur cluster biosynthesis (cofactor biosynthesis) in Kwoniella heveanensis BCC8398.
